Organism: Epilithonimonas lactis. Proteins placed by automatic annotation (unreviewed entries).

Sub-pathway: L-threonine from L-aspartate
Step 1 of 5: aspartate kinase (EC 2.7.2.4). Genes: IO89_13800 (A0A085BFM3)
  L-aspartate + ATP = 4-phospho-L-aspartate + ADP [RHEA:23776]
Step 1 of 5: aspartate kinase (EC 2.7.2.4); homoserine dehydrogenase (EC 1.1.1.3). Genes: IO89_14805 (A0A085BG49)
  L-aspartate + ATP = 4-phospho-L-aspartate + ADP [RHEA:23776]
  L-homoserine + NAD(+) = L-aspartate 4-semialdehyde + NADH + H(+) [RHEA:15757]
  L-homoserine + NADP(+) = L-aspartate 4-semialdehyde + NADPH + H(+) [RHEA:15761]
Step 2 of 5: aspartate-semialdehyde dehydrogenase (EC 1.2.1.11). Genes: asd (IO89_04310, A0A085BMV3)
  L-aspartate 4-semialdehyde + phosphate + NADP(+) = 4-phospho-L-aspartate + NADPH + H(+) [RHEA:24284]
Step 3 of 5: homoserine dehydrogenase (EC 1.1.1.3). Genes: IO89_02520 (A0A085BLY3)
  L-homoserine + NAD(+) = L-aspartate 4-semialdehyde + NADH + H(+) [RHEA:15757]
  L-homoserine + NADP(+) = L-aspartate 4-semialdehyde + NADPH + H(+) [RHEA:15761]
Step 4 of 5: homoserine kinase (EC 2.7.1.39). Genes: thrB (IO89_14810, A0A085BG50)
  L-homoserine + ATP = O-phospho-L-homoserine + ADP + H(+) [RHEA:13985]
Step 5 of 5: threonine synthase (EC 4.2.3.1). Genes: IO89_14815 (A0A085BG51)
  O-phospho-L-homoserine + H2O = L-threonine + phosphate [RHEA:10840]

Pathway: L-threonine biosynthesis (amino-acid biosynthesis) in Epilithonimonas lactis.
